EMBL GEMs Streptomyces phaeochromogenes NRRL B 1248: Glycerolipid metabolism
Organism: Streptomyces phaeochromogenes NRRL B 1248
3 reactions and 5 genes.
The model file names no subsystems; reactions are grouped by the subsystem or pathway that their identifiers have in BiGG, VMH, KEGG or MetaCyc, so a group may be only a fragment of its pathway.

reaction | equation | compartment | EC | gene rule | PMID
Alcohol dehydrogenase  glycerol  NADP | D-Glyceraldehyde + H+ + NADPH => Glycerol + NADP+ | cytosol | 1.1.1.72 | WP_055615001.1 | -
Dihydroxyacetone kinase | ATP + Dihydroxyacetone => ADP + Dihydroxyacetone phosphate + H+ | cytosol | 2.7.1.29 | OG437_RS10090 [WP_055618140_1] | -
D-Glyceraldehyde dehydrogenase | D-Glyceraldehyde + H2O + NAD+ => (R)-Glycerate + 2 H+ + NADH | cytosol | 1.2.1.3 | WP_055610757.1 or WP_055613526.1 or WP_079052735.1 | -